AMP biosynthesis via salvage pathway in Desulfobulbus oralis

Class: Purine metabolism. Proteins placed by automatic annotation (unreviewed entries).

Sub-pathway: AMP from ADP
Step 1 of 1: adenylate kinase (EC 2.7.4.3). Genes: adk (CAY53_00495, A0A2L1GRA2)
  AMP + ATP = 2 ADP [RHEA:12973]
